Pinene, camphor and geraniol degradation - Hydrogenophaga sp. SNF1
KEGG pathway hydr00907
Organism: Hydrogenophaga sp. SNF1 (Prokaryotes > Bacteria > Betaproteobacteria > Hydrogenophaga)
Genes are placed on KEGG's reference pathway by orthology. The organism may not use every step.
Class: Metabolism > Metabolism of terpenoids and polyketides

## Reactions
- Geranoyl-CoA => 3-(4-Methylpent-3-en-1-yl)pent-2-enedioyl-CoA. ATP + Geranoyl-CoA + HCO3- <=> ADP + Orthophosphate + 3-(4-Methylpent-3-en-1-yl)pent-2-enedioyl-CoA (R03494, EC 6.4.1.5). Catalysed by geranyl-CoA carboxylase alpha subunit: SOM08_17915; geranyl-CoA carboxylase beta subunit: SOM08_17930.
- 3-(4-Methylpent-3-en-1-yl)pent-2-enedioyl-CoA => 3-Hydroxy-3-(4-methylpent-3-en-1-yl)glutaryl-CoA. 3-Hydroxy-3-(4-methylpent-3-en-1-yl)glutaryl-CoA <=> 3-(4-Methylpent-3-en-1-yl)pent-2-enedioyl-CoA + H2O (R03493, EC 4.2.1.57). Catalysed by isohexenylglutaconyl-CoA hydratase: SOM08_17920.
- 3-Hydroxy-3-(4-methylpent-3-en-1-yl)glutaryl-CoA => 7-Methyl-3-oxo-6-octenoyl-CoA. 3-Hydroxy-3-(4-methylpent-3-en-1-yl)glutaryl-CoA <=> 7-Methyl-3-oxo-6-octenoyl-CoA + Acetate (R08090, EC 4.1.3.4). Catalysed by hydroxymethylglutaryl-CoA lyase: SOM08_02325.
- 7-Methyl-3-oxo-6-octenoyl-CoA => 5-Methylhex-4-enoyl-CoA. 7-Methyl-3-oxo-6-octenoyl-CoA + CoA <=> 5-Methylhex-4-enoyl-CoA + Acetyl-CoA (R08091, EC 2.3.1.16). Catalysed by acetyl-CoA acyltransferase: SOM08_14575, SOM08_18100.
- (2E)-5-Methylhexa-2,4-dienoyl-CoA => 3-Hydroxy-5-methylhex-4-enoyl-CoA. (2E)-5-Methylhexa-2,4-dienoyl-CoA + H2O <=> 3-Hydroxy-5-methylhex-4-enoyl-CoA (R08093, EC 4.2.1.17). Catalysed by enoyl-CoA hydratase: SOM08_17265, SOM08_17970, SOM08_20650; 3-hydroxyacyl-CoA dehydrogenase / enoyl-CoA hydratase / 3-hydroxybutyryl-CoA epimerase: SOM08_13560.
- 3-Hydroxy-5-methylhex-4-enoyl-CoA => 5-Methyl-3-oxo-4-hexenoyl-CoA. 3-Hydroxy-5-methylhex-4-enoyl-CoA + NAD+ <=> 5-Methyl-3-oxo-4-hexenoyl-CoA + NADH + H+ (R08094, EC 1.1.1.35). Catalysed by 3-hydroxyacyl-CoA dehydrogenase / enoyl-CoA hydratase / 3-hydroxybutyryl-CoA epimerase: SOM08_13560.
- 5-Methyl-3-oxo-4-hexenoyl-CoA => 3-Methylcrotonyl-CoA. 5-Methyl-3-oxo-4-hexenoyl-CoA + CoA <=> 3-Methylcrotonyl-CoA + Acetyl-CoA (R08095, EC 2.3.1.16). Catalysed by acetyl-CoA acyltransferase: SOM08_14575, SOM08_18100.
- cis-2-Methyl-5-isopropylhexa-2,5-dienoyl-CoA => 3-Hydroxy-2,6-dimethyl-5-methylene-heptanoyl-CoA. cis-2-Methyl-5-isopropylhexa-2,5-dienoyl-CoA + H2O <=> 3-Hydroxy-2,6-dimethyl-5-methylene-heptanoyl-CoA (R06411, EC 4.2.1.17). Catalysed by enoyl-CoA hydratase: SOM08_17265, SOM08_17970, SOM08_20650; 3-hydroxyacyl-CoA dehydrogenase / enoyl-CoA hydratase / 3-hydroxybutyryl-CoA epimerase: SOM08_13560.
- trans-2-Methyl-5-isopropylhexa-2,5-dienoyl-CoA => 3-Hydroxy-2,6-dimethyl-5-methylene-heptanoyl-CoA. trans-2-Methyl-5-isopropylhexa-2,5-dienoyl-CoA + H2O <=> 3-Hydroxy-2,6-dimethyl-5-methylene-heptanoyl-CoA (R06412, EC 4.2.1.17). Catalysed by enoyl-CoA hydratase: SOM08_17265, SOM08_17970, SOM08_20650; 3-hydroxyacyl-CoA dehydrogenase / enoyl-CoA hydratase / 3-hydroxybutyryl-CoA epimerase: SOM08_13560.
- Links (R)-(+)-Citronellal and Citronellate. (R)-(+)-Citronellal + NAD+ + H2O <=> Citronellate + NADH + H+ (R08087, EC 1.2.1.-). Catalysed by citronellol/citronellal dehydrogenase: SOM08_17935.
- Citronellyl-CoA => Geranoyl-CoA. Citronellyl-CoA + Acceptor <=> Geranoyl-CoA + Reduced acceptor (R08089, EC 1.3.99.-). Catalysed by citronellyl-CoA dehydrogenase: SOM08_17925.
- Links (S)-(-)-Citronellal and Citronellate. (S)-(-)-Citronellal + NAD+ + H2O <=> Citronellate + NADH + H+ (R08096, EC 1.2.1.-). Catalysed by citronellol/citronellal dehydrogenase: SOM08_17935.
- Links beta-Citronellol and (R)-(+)-Citronellal. beta-Citronellol + NAD+ <=> (R)-(+)-Citronellal + NADH + H+ (R10125, EC 1.1.1.-). Catalysed by citronellol/citronellal dehydrogenase: SOM08_17935.
- Links (-)-Citronellol and (S)-(-)-Citronellal. (-)-Citronellol + NAD+ <=> (S)-(-)-Citronellal + NADH + H+ (R10126, EC 1.1.1.-). Catalysed by citronellol/citronellal dehydrogenase: SOM08_17935.

## Compounds on the reference map, across all species
Acetyl-CoA; 2-Methylpropanoyl-CoA; (+)-Camphor; (-)-Camphor; 3-(4-Methylpent-3-en-1-yl)pent-2-enedioyl-CoA; Geranial; Geraniol; Geranoyl-CoA; alpha-Pinene-oxide; 5-Oxo-1,2-campholide; (+)-Bornane-2,5-dione; 3-Methylcrotonyl-CoA; (+)-exo-5-Hydroxycamphor; (Z)-2-Methyl-5-isopropylhexa-2,5-dienal; 3-Hydroxy-3-(4-methylpent-3-en-1-yl)glutaryl-CoA; [(1R)-2,2,3-Trimethyl-5-oxocyclopent-3-enyl]acetyl-CoA; cis-Citral; (R)-(+)-Citronellal; beta-Citronellol; Nerol; alpha-Pinene; Pinocarvone; (S)-(-)-Citronellal; (-)-Citronellol; Myrtenol; Myrtenal; Myrtenic acid; Pinocarveol; trans-2-Methyl-5-isopropylhexa-2,5-dienal; trans-2-Methyl-5-isopropylhexa-2,5-dienoic acid; cis-2-Methyl-5-isopropylhexa-2,5-dienoic acid; trans-2-Methyl-5-isopropylhexa-2,5-dienoyl-CoA; cis-2-Methyl-5-isopropylhexa-2,5-dienoyl-CoA; 3-Hydroxy-2,6-dimethyl-5-methylene-heptanoyl-CoA; 2,6-Dimethyl-5-methylene-3-oxo-heptanoyl-CoA; 3-Isopropylbut-3-enoyl-CoA; 3-Isopropyl-3-butenoic acid; Geranic acid; Citronellate; Citronellyl-CoA; trans-Geranyl-CoA; 7-Methyl-3-oxo-6-octenoyl-CoA; (2E)-5-Methylhexa-2,4-dienoyl-CoA; 3-Hydroxy-5-methylhex-4-enoyl-CoA; 5-Methylhex-4-enoyl-CoA; 5-Methyl-3-oxo-4-hexenoyl-CoA; [(1R)-2,2,3-Trimethyl-5-oxocyclopent-3-enyl]acetate; Bornane-2,6-dione; [(2R)-3,3,4-Trimethyl-6-oxo-3,6-dihydro-1H-pyran-2-yl]acetyl-CoA; (+)-6-exo-Hydroxycamphor; (+)-6-endo-Hydroxycamphor; [(1S)-4-Hydroxy-2,2,3-trimethylcyclopent-3-enyl]acetate; (-)-Bornane-2,5-dione; (-)-5-Oxo-1,2-campholide; (-)-3-exo-Hydroxycamphor

## Related pathways
- Valine, leucine and isoleucine degradation
